Organism: Solanum lycopersicum
Source: MapMan bin assignment (MapMan store resource 539)

Genes assigned to this bin (1):
- LOC101264106 (uncharacterized LOC101264106)

MapMan bin: Vesicle trafficking > retrograde trafficking > Coat protein I (COPI) coatomer machinery > coat protein recruiting > ARF-GTPase activities > ARF-GTPase (ARFB1)
Identifier: 22.2.1.2.1.2
Parent bin: Vesicle trafficking > retrograde trafficking > Coat protein I (COPI) coatomer machinery > coat protein recruiting > ARF-GTPase activities
